Acetoin degradation in Paenarthrobacter nitroguajacolicus

Class: Ketone degradation. Proteins placed by automatic annotation (unreviewed entries).

Other members. Genes: FQP90_20960 (A0A558GNY7)
